# PTPRB
Organism: Homo sapiens
Modification: phosphorylation
Evidence: text mining, prediction, high-throughput screens or automatic expansion of pathway diagrams; not curated as such by hand; the effect may be indirect
Protein name: Receptor-type tyrosine-protein phosphatase beta

Proteins and sites reported downstream:
1. SRC: Tyr419 [REACH; PMID 20301196]